# Lipid metabolism > glycerolipid biosynthesis > phosphatidylglycerol > phosphatidylglycerophosphate phosphatase (PTPMT)

Organism: Amborella trichopoda
Source: MapMan bin assignment (PLAZA 5.0)

Genes assigned to this bin (1):
- ATR0705G038

Identifier: 5.2.7.4
Parent bin: Lipid metabolism > glycerolipid biosynthesis > phosphatidylglycerol
